Organism: Thermoproteus tenax Kra 1, genome GCF_000253055.1 (Crenarchaeota); 3 of 8 orthologous groups of one pathway present.

- PdxB, 4-phosphoerythronate dehydrogenase (COG1052; EC 1.1.1.290): TTX_RS04870 (WP_014126913.1, 324 aa), TTX_RS06035 (WP_014127152.1, 301 aa)
- SNZ1, Pyridoxal 5'-phosphate synthase subunit PdxS (COG0214; EC 4.3.3.6): TTX_RS01460 (WP_014126221.1, 339 aa)
- SNZ2, Pyridoxal 5'-phosphate synthase subunit PdxT (glutamine amidotransferase) (COG0311; EC 4.3.3.6): TTX_RS01465 (WP_014126222.1, 203 aa)
Not found in this genome: dxs (COG1154), pdxA (COG1995), pdxJ (COG0854), pdxK (COG2240), pdxH (COG0259)

Pathway or system: Pyridoxal phosphate biosynthesis.
